Cytoskeleton organisation > nuclear dynamics > nuclear movement
Pisum sativum, MapMan bin assignment (PLAZA 5.0)

Identifier: 20.4.2
Parent bin: Cytoskeleton organisation > nuclear dynamics
Child terms with annotated genes: Cytoskeleton organisation > nuclear dynamics > nuclear movement > SUN-WIP cytoskeleton-nucleoskeleton-linker complex (3); Cytoskeleton organisation > nuclear dynamics > nuclear movement > myosin-SUN-WIP adaptor (WIT) (2)

Cytoskeleton organisation > nuclear dynamics > nuclear movement > SUN-WIP cytoskeleton-nucleoskeleton-linker complex (3):
Psat5g231200, Psat4g111200, Psat4g141920

Cytoskeleton organisation > nuclear dynamics > nuclear movement > myosin-SUN-WIP adaptor (WIT) (2):
- Psat2g081600
- Psat3g194160
